16S rRNA modification in Shigella flexneri 2a 301

Genome GCF_000006925.2 (Gammaproteobacteria); 12 of 16 orthologous groups present.

- RsmA, 16S rRNA A1518 and A1519 N6-dimethyltransferase RsmA/KsgA/DIM1 (COG0030; EC 2.1.1.182): SF0048 (NP_706007.1, 273 aa)
- RsmB, 16S rRNA C967 or C1407 C5-methylase, RsmB/RsmF family (COG0144; EC 2.1.1.176): SF1390 (NP_707285.3, 406 aa), SF3320 (NP_709076.2, 429 aa)
- RsmC, 16S rRNA G1207 or 23S rRNA G1835 methylase RsmC/RlmG (COG2813; EC 2.1.1.172;EC 2.1.1.174): SF3124 (NP_708889.1, 378 aa), SF4402 (NP_710110.1, 343 aa)
- RsmD, 16S rRNA G966 N2-methylase RsmD (COG0742; EC 2.1.1.171): SF3483 (NP_709235.1, 198 aa)
- RsmE, 16S rRNA U1498 N3-methylase RsmE (COG1385; EC 2.1.1.193): SF2937 (NP_708711.2, 243 aa)
- RsmG, 16S rRNA G527 N7-methylase RsmG (COG0357; EC 2.1.1.170): SF3820 (NP_709553.1, 207 aa)
- RmsH, 16S rRNA C1402 N4-methylase RsmH (COG0275; EC 2.1.1.199): SF0079 (NP_706037.1, 313 aa)
- RsmI, 16S rRNA C1402 (ribose-2'-O) methylase RsmI (COG0313; EC 2.1.1.198): SF3187 (NP_708947.1, 286 aa)
- RimM, 16S rRNA maturation factor RimM (COG0806): SF2668 (NP_708456.2, 182 aa)
- RsuA, 16S rRNA U516 or 23S rRNA U2605 pseudouridylate synthase RsuA (COG1187; EC 5.4.99.19): SF1154 (NP_707064.1, 207 aa), SF2270 (NP_708082.1, 231 aa), SF4095 (NP_709813.1, 290 aa)
- YbeY, 16S rRNA maturation RNase YbeY (COG0319): SF0623 (NP_706553.1, 155 aa)
- RlmE, 16S rRNA U1369 methylase RlmE/FtsJ (COG0293): SF3219 (NP_708978.1, 209 aa)
Not found in this genome: IMP4 (COG2136), Nop10 (COG2260), Tsr3 (COG2042), GAR1 (COG3277)
